Organism: Populus alba x Populus glandulosa

Receptors in cell-cell communication lists:
1. Pag.B03G001642.5.v3.1: listed by PlantPhoneDB; from orthologs
2. Pag.B10G002183.2.v3.1: listed by PlantPhoneDB; from orthologs

Ligand: Pag.A01G002272.4.v3.1